Folate biosynthesis - Marinobacter adhaerens
KEGG pathway mad00790
Organism: Marinobacter adhaerens (Prokaryotes > Bacteria > other Gammaproteobacteria > Marinobacter)
Genes are placed on KEGG's reference pathway by orthology. The organism may not use every step.
Class: Metabolism > Metabolism of cofactors and vitamins

## Tetrahydrofolate biosynthesis, GTP => THF (module M00126, complete in this genome)
(1) GTP => Formamidopyrimidine nucleoside triphosphate. GTP + H2O <=> Formamidopyrimidine nucleoside triphosphate (R00428, EC 3.5.4.16). Catalysed by GTP cyclohydrolase IA: gch1 (HP15_58), folE (HP15_3529).
(2) Formamidopyrimidine nucleoside triphosphate => 2,5-Diaminopyrimidine nucleoside triphosphate. Formamidopyrimidine nucleoside triphosphate + H2O <=> 2,5-Diaminopyrimidine nucleoside triphosphate + Formate (R05046, EC 3.5.4.16). Catalysed by GTP cyclohydrolase IA: gch1, folE.
(3) 2,5-Diaminopyrimidine nucleoside triphosphate <=> 2,5-Diamino-6-(5'-triphosphoryl-3',4'-trihydroxy-2'-oxopentyl)-amino-4-oxopyrimidine (R05048, EC 3.5.4.16). Catalysed by GTP cyclohydrolase IA: gch1, folE.
(4) 2,5-Diamino-6-(5'-triphosphoryl-3',4'-trihydroxy-2'-oxopentyl)-amino-4-oxopyrimidine => 7,8-Dihydroneopterin 3'-triphosphate. 7,8-Dihydroneopterin 3'-triphosphate + H2O <=> 2,5-Diamino-6-(5'-triphosphoryl-3',4'-trihydroxy-2'-oxopentyl)-amino-4-oxopyrimidine (R04639, EC 3.5.4.16). Catalysed by GTP cyclohydrolase IA: gch1, folE.
(5) 7,8-Dihydroneopterin 3'-triphosphate => Dihydroneopterin phosphate. Reaction R04638. No gene is listed for this step.
(6) Dihydroneopterin phosphate => 7,8-Dihydroneopterin. Reaction R04621. No gene is listed for this step.
* Alternative to steps 5-6: 7,8-Dihydroneopterin 3'-triphosphate => 7,8-Dihydroneopterin. 7,8-Dihydroneopterin 3'-triphosphate + 3 H2O <=> 7,8-Dihydroneopterin + 3 Orthophosphate (R04620, EC 3.1.3.1). Catalysed by alkaline phosphatase D: HP15_3367, HP15_p187g114.
(7) 7,8-Dihydroneopterin => 6-(Hydroxymethyl)-7,8-dihydropterin. 7,8-Dihydroneopterin <=> Glycolaldehyde + 6-(Hydroxymethyl)-7,8-dihydropterin (R03504, EC 4.1.2.25). Catalysed by 7,8-dihydroneopterin aldolase/epimerase/oxygenase: HP15_320.
(8) 6-(Hydroxymethyl)-7,8-dihydropterin => 6-Hydroxymethyl-7,8-dihydropterin diphosphate. ATP + 6-(Hydroxymethyl)-7,8-dihydropterin <=> AMP + 6-Hydroxymethyl-7,8-dihydropterin diphosphate (R03503, EC 2.7.6.3). Catalysed by 2-amino-4-hydroxy-6-hydroxymethyldihydropteridine diphosphokinase: folK (HP15_325), HP15_321.
(9) From the product of step 7: 6-(Hydroxymethyl)-7,8-dihydropterin => Dihydropteroate. 6-(Hydroxymethyl)-7,8-dihydropterin + 4-Aminobenzoate <=> Dihydropteroate + H2O (R03066, EC 2.5.1.15). Catalysed by dihydropteroate synthase: folP (HP15_3073).
(10) From the product of step 8: 6-Hydroxymethyl-7,8-dihydropterin diphosphate => Dihydropteroate. 6-Hydroxymethyl-7,8-dihydropterin diphosphate + 4-Aminobenzoate <=> Diphosphate + Dihydropteroate (R03067, EC 2.5.1.15). Catalysed by dihydropteroate synthase: folP.
(11) Dihydropteroate => Dihydrofolate. ATP + Dihydropteroate + L-Glutamate <=> ADP + Orthophosphate + Dihydrofolate (R02237, EC 6.3.2.12, 6.3.2.17). Catalysed by dihydrofolate synthase / folylpolyglutamate synthase: HP15_1824.
(12) Dihydrofolate <=> Tetrahydrofolate. Tetrahydrofolate + NAD+ <=> Dihydrofolate + NADH + H+ (R00936, EC 1.5.1.3). Catalysed by dihydrofolate reductase: HP15_587; dihydromonapterin reductase / dihydrofolate reductase: HP15_67, HP15_3719. Alternatively: Tetrahydrofolate + NADP+ <=> Dihydrofolate + NADPH + H+ (R00939, EC 1.5.1.3). Catalysed by dihydrofolate reductase: HP15_587; dihydromonapterin reductase / dihydrofolate reductase: HP15_67, HP15_3719.

## Molybdenum cofactor biosynthesis, GTP => molybdenum cofactor (module M00880, complete in this genome)
(1) GTP => (8S)-3',8-Cyclo-7,8-dihydroguanosine 5'-triphosphate. GTP + S-Adenosyl-L-methionine + Reduced acceptor <=> (8S)-3',8-Cyclo-7,8-dihydroguanosine 5'-triphosphate + 5'-Deoxyadenosine + L-Methionine + Acceptor (R09394, EC 4.1.99.22). Catalysed by GTP 3',8-cyclase: moaA (HP15_2952).
(2) (8S)-3',8-Cyclo-7,8-dihydroguanosine 5'-triphosphate => Precursor Z. (8S)-3',8-Cyclo-7,8-dihydroguanosine 5'-triphosphate + H2O <=> Precursor Z + Diphosphate (R11372, EC 4.6.1.17). Catalysed by cyclic pyranopterin monophosphate synthase: moaC (HP15_578).
(3) Precursor Z => Molybdopterin. Precursor Z + 2 Thiocarboxy-[sulfur-carrier protein] <=> Molybdopterin + 2 Sulfur-carrier protein (R09395, EC 2.8.1.12). Catalysed by molybdopterin synthase catalytic subunit: HP15_230.
(4) Molybdopterin => Adenylated molybdopterin. ATP + Molybdopterin <=> Diphosphate + Adenylated molybdopterin (R09726, EC 2.7.7.75). Catalysed by molybdopterin adenylyltransferase: moaB (HP15_233).
(5) Adenylated molybdopterin => Molybdoenzyme molybdenum cofactor. Adenylated molybdopterin + Molybdate <=> Molybdoenzyme molybdenum cofactor + AMP + H2O (R09735, EC 2.10.1.1). Catalysed by molybdopterin molybdotransferase: HP15_232, moeA (HP15_4128).

## PreQ1 biosynthesis, GTP => 7-Aminomethyl-7-deazaguanine (module M00988, partly present)
(1) GTP => Formamidopyrimidine nucleoside triphosphate. Reaction R00428 (gch1, folE), as in step 1 of module M00126.
(2) Formamidopyrimidine nucleoside triphosphate => 2,5-Diaminopyrimidine nucleoside triphosphate. Reaction R05046 (gch1, folE), as in step 2 of module M00126.
(3) 2,5-Diaminopyrimidine nucleoside triphosphate => 2,5-Diamino-6-(5'-triphosphoryl-3',4'-trihydroxy-2'-oxopentyl)-amino-4-oxopyrimidine. Reaction R05048 (gch1, folE), as in step 3 of module M00126.
(4) 2,5-Diamino-6-(5'-triphosphoryl-3',4'-trihydroxy-2'-oxopentyl)-amino-4-oxopyrimidine => 7,8-Dihydroneopterin 3'-triphosphate. Reaction R04639 (gch1, folE), as in step 4 of module M00126.
(5) 7,8-Dihydroneopterin 3'-triphosphate => 6-Carboxy-5,6,7,8-tetrahydropterin. Reaction R09959. No gene is listed for this step.
(6) 6-Carboxy-5,6,7,8-tetrahydropterin => 7-Carboxy-7-carbaguanine. 6-Carboxy-5,6,7,8-tetrahydropterin <=> 7-Carboxy-7-carbaguanine + Ammonia (R10002, EC 4.3.99.3). Catalysed by 7-carboxy-7-deazaguanine synthase: HP15_3815.
(7) 7-Carboxy-7-carbaguanine => 7-Cyano-7-carbaguanine. 2 ATP + Ammonia + 7-Carboxy-7-carbaguanine <=> 2 AMP + 2 Diphosphate + 7-Cyano-7-carbaguanine (R09978, EC 6.3.4.20). Catalysed by 7-cyano-7-deazaguanine synthase: HP15_3814.
(8) 7-Cyano-7-carbaguanine => 7-Aminomethyl-7-carbaguanine. 7-Aminomethyl-7-carbaguanine + 2 NADP+ <=> 7-Cyano-7-carbaguanine + 2 NADPH + 2 H+ (R07605, EC 1.7.1.13). Catalysed by 7-cyano-7-deazaguanine reductase: queF (HP15_1463).

## Further reactions
* GTP => 2,5-Diamino-6-(5-phospho-D-ribosylamino)pyrimidin-4(3H)-one. GTP + 4 H2O <=> Formate + 2,5-Diamino-6-(5-phospho-D-ribosylamino)pyrimidin-4(3H)-one + 2 Orthophosphate (R00425, EC 3.5.4.25). Catalysed by GTP cyclohydrolase II: HP15_579; 3,4-dihydroxy 2-butanone 4-phosphate synthase / GTP cyclohydrolase II: HP15_493.
* 7,8-Dihydroneopterin 3'-triphosphate <=> 7,8-Dihydromonapterin 3'-triphosphate (R11082, EC 5.1.99.7). Catalysed by D-erythro-7,8-dihydroneopterin triphosphate epimerase: HP15_3530.
* 7,8-Dihydroneopterin => 7,8-Dihydroxanthopterin. 7,8-Dihydroneopterin + Oxygen <=> 7,8-Dihydroxanthopterin + Formate + Glycolaldehyde (R11037, EC 1.13.11.81). Catalysed by 7,8-dihydroneopterin aldolase/epimerase/oxygenase: HP15_320.
* 7,8-Dihydroneopterin <=> 7,8-Dihydromonapterin (R11073, EC 5.1.99.8). Catalysed by 7,8-dihydroneopterin aldolase/epimerase/oxygenase: HP15_320.
* 7,8-Dihydromonapterin => 5,6,7,8-Tetrahydromonapterin. 5,6,7,8-Tetrahydromonapterin + NADP+ <=> 7,8-Dihydromonapterin + NADPH + H+ (R11019, EC 1.5.1.50). Catalysed by dihydromonapterin reductase / dihydrofolate reductase: HP15_67, HP15_3719.
* Dihydrofolate <=> Folate. Dihydrofolate + NAD+ <=> Folate + NADH + H+ (R02235, EC 1.5.1.3). Catalysed by dihydrofolate reductase: HP15_587.
* Folate => Tetrahydrofolate. Tetrahydrofolate + 2 NAD+ <=> Folate + 2 NADH + 2 H+ (R00937, EC 1.5.1.3). Catalysed by dihydrofolate reductase: HP15_587.
* Tetrahydrofolate <=> THF-L-glutamate. ATP + Tetrahydrofolate + L-Glutamate <=> ADP + Orthophosphate + THF-L-glutamate (R00942, EC 6.3.2.17). Catalysed by dihydrofolate synthase / folylpolyglutamate synthase: HP15_1824.
* Folate => Tetrahydrofolate. Tetrahydrofolate + 2 NADP+ <=> Folate + 2 NADPH + 2 H+ (R00940, EC 1.5.1.3). Catalysed by dihydrofolate reductase: HP15_587.
* Dihydrofolate <=> Folate. Dihydrofolate + NADP+ <=> Folate + NADPH + H+ (R02236, EC 1.5.1.3). Catalysed by dihydrofolate reductase: HP15_587.
* 4a-Hydroxytetrahydrobiopterin => Dihydrobiopterin. 4a-Hydroxytetrahydrobiopterin <=> Dihydrobiopterin + H2O (R04734, EC 4.2.1.96). Catalysed by 4a-hydroxytetrahydrobiopterin dehydratase: HP15_1336.
* 7,8-Dihydrobiopterin => Tetrahydrobiopterin. Tetrahydrobiopterin + NADP+ <=> 7,8-Dihydrobiopterin + NADPH + H+ (R11765, EC 1.5.1.3, 1.5.1.33). Catalysed by dihydrofolate reductase: HP15_587; pteridine reductase: HP15_2995.
* Molybdoenzyme molybdenum cofactor => Guanylyl molybdenum cofactor. Molybdoenzyme molybdenum cofactor + GTP <=> Guanylyl molybdenum cofactor + Diphosphate (R11581, EC 2.7.7.77). Catalysed by molybdenum cofactor guanylyltransferase: mobA (HP15_4130).
* Chorismate => 4-Amino-4-deoxychorismate. Chorismate + L-Glutamine <=> 4-Amino-4-deoxychorismate + L-Glutamate (R01716, EC 2.6.1.85). Catalysed by para-aminobenzoate synthetase component I: HP15_1851.
* 4-Amino-4-deoxychorismate => 4-Aminobenzoate. 4-Amino-4-deoxychorismate <=> 4-Aminobenzoate + Pyruvate (R05553, EC 4.1.3.38). Catalysed by 4-amino-4-deoxychorismate lyase: HP15_2209.
* Biopterin => Tetrahydrobiopterin. Tetrahydrobiopterin + 2 NADP+ <=> Biopterin + 2 NADPH + 2 H+ (R01812, EC 1.5.1.33). Catalysed by pteridine reductase: HP15_2995.
* Biopterin => 7,8-Dihydrobiopterin. 7,8-Dihydrobiopterin + NADP+ <=> Biopterin + NADPH + H+ (R12644, EC 1.5.1.33). Catalysed by pteridine reductase: HP15_2995.
* THF-polyglutamate <=> THF-polyglutamate. ATP + THF-polyglutamate(n) + L-Glutamate <=> ADP + Orthophosphate + THF-polyglutamate(n+1) (R04241, EC 6.3.2.17). Catalysed by dihydrofolate synthase / folylpolyglutamate synthase: HP15_1824.

## Compounds on the reference map, across all species
GTP; Tetrahydrofolate; 5-Phospho-alpha-D-ribose 1-diphosphate; 4-Hydroxybenzoate; Chorismate; Glycolaldehyde; Dihydrobiopterin; Tetrahydrobiopterin; Dihydrofolate; Folate; 4-Aminobenzoate; Sepiapterin; Dihydropteroate; 5,6,7,8-Tetrahydromethanopterin; 6-(Hydroxymethyl)-7,8-dihydropterin; 2,5-Diamino-6-(5-phospho-D-ribosylamino)pyrimidin-4(3H)-one; Pyrimidodiazepine; 7,8-Dihydrobiopterin; THF-polyglutamate; 6-Pyruvoyltetrahydropterin; 6-Lactoyl-5,6,7,8-tetrahydropterin; 6-Hydroxymethyl-7,8-dihydropterin diphosphate; 7,8-Dihydroneopterin; 7,8-Dihydroneopterin 3'-triphosphate; Formamidopyrimidine nucleoside triphosphate; 2,5-Diaminopyrimidine nucleoside triphosphate; Molybdopterin; Dihydroneopterin phosphate; Neopterin; 7,8-Dihydromethanopterin; 2,5-Diamino-6-(5'-triphosphoryl-3',4'-trihydroxy-2'-oxopentyl)-amino-4-oxopyrimidine; Biopterin; THF-L-glutamate; 4-Amino-4-deoxychorismate; 4a-Hydroxytetrahydrobiopterin; 7-Cyano-7-carbaguanine; 7-Aminomethyl-7-carbaguanine; Molybdoenzyme molybdenum cofactor; Precursor Z; Tetrahydrosarcinapterin; Adenylated molybdopterin; Guanylyl molybdenum cofactor; 6-Carboxy-5,6,7,8-tetrahydropterin; 7-Carboxy-7-carbaguanine; L-threo-Tetrahydrobiopterin; 4-(beta-D-Ribofuranosyl)aniline 5'-phosphate; N-[(7,8-Dihydropterin-6-yl)methyl]-4-(beta-D-ribofuranosyl)aniline 5'-phosphate; 7,8-Dihydroneopterin 2'-phosphate; 7,8-Dihydroneopterin 2',3'-cyclic phosphate; 5,6,7,8-Tetrahydromonapterin; 7,8-Dihydromonapterin; 7,8-Dihydroxanthopterin; 7,8-Dihydromonapterin 3'-triphosphate; 4-(beta-D-Ribofuranosyl)phenol 5'-phosphate; (8S)-3',8-Cyclo-7,8-dihydroguanosine 5'-triphosphate; Cytidylyl molybdenum cofactor; Thio-molybdenum cofactor; 6-(1'-Hydroxy-2'-oxopropyl)-tetrahydropterin

## Modules complete in this genome
* Tetrahydrofolate biosynthesis, GTP => THF (M00126)
* Molybdenum cofactor biosynthesis, GTP => molybdenum cofactor (M00880)

## Related pathways
* Purine metabolism; Benzoate degradation; Phenylalanine, tyrosine and tryptophan biosynthesis; One carbon pool by folate; Methane metabolism
